Pathway: Cysteine and methionine metabolism - Mixta intestinalis
KEGG pathway mint00270
Organism: Mixta intestinalis (Prokaryotes > Bacteria > Enterobacteria > Mixta)
The steps and any description are KEGG's general ones. This genome's genes are matched to them by orthology.
Class: Metabolism > Amino acid metabolism

[Methionine biosynthesis, aspartate => homoserine => methionine (module M00017, complete in this genome)]
(1) L-Aspartate => 4-Phospho-L-aspartate. ATP + L-Aspartate <=> ADP + 4-Phospho-L-aspartate (R00480, EC 2.7.2.4). Catalysed by aspartate kinase: lysC (C7M51_03102); bifunctional aspartokinase / homoserine dehydrogenase 1: thrA (C7M51_04313); bifunctional aspartokinase / homoserine dehydrogenase 2: metL (C7M51_03263).
(2) 4-Phospho-L-aspartate => L-Aspartate 4-semialdehyde. L-Aspartate 4-semialdehyde + Orthophosphate + NADP+ <=> 4-Phospho-L-aspartate + NADPH + H+ (R02291, EC 1.2.1.11). Catalysed by aspartate-semialdehyde dehydrogenase: asd (C7M51_03798).
(3) L-Aspartate 4-semialdehyde <=> L-Homoserine. L-Homoserine + NAD+ <=> L-Aspartate 4-semialdehyde + NADH + H+ (R01773, EC 1.1.1.3). Catalysed by bifunctional aspartokinase / homoserine dehydrogenase 1: thrA; bifunctional aspartokinase / homoserine dehydrogenase 2: metL. Alternatively: L-Homoserine + NADP+ <=> L-Aspartate 4-semialdehyde + NADPH + H+ (R01775, EC 1.1.1.3). Catalysed by bifunctional aspartokinase / homoserine dehydrogenase 1: thrA; bifunctional aspartokinase / homoserine dehydrogenase 2: metL.
(4) L-Homoserine <=> O-Succinyl-L-homoserine. Succinyl-CoA + L-Homoserine <=> CoA + O-Succinyl-L-homoserine (R01777, EC 2.3.1.46). Catalysed by homoserine O-succinyltransferase/O-acetyltransferase: metA (C7M51_03107).
(5) O-Succinyl-L-homoserine => L-Cystathionine. O-Succinyl-L-homoserine + L-Cysteine <=> L-Cystathionine + Succinate (R03260, EC 2.5.1.48). Catalysed by cystathionine gamma-synthase: metB (C7M51_03264).
(6) From the product of step 3: L-Homoserine => O-Phospho-L-homoserine. ATP + L-Homoserine <=> ADP + O-Phospho-L-homoserine (R01771, EC 2.7.1.39). Catalysed by homoserine kinase: thrB_2 (C7M51_04315).
(7) O-Phospho-L-homoserine => L-Cystathionine. Reaction R13363. No gene is listed for this step.
(8) L-Cystathionine => L-Homocysteine. L-Cystathionine + H2O <=> L-Homocysteine + Ammonia + Pyruvate (R01286, EC 4.4.1.13). Catalysed by cysteine-S-conjugate beta-lyase: metC_2 (C7M51_02735), metC_1 (C7M51_01304).
(9) L-Homocysteine => L-Methionine. 5-Methyltetrahydrofolate + L-Homocysteine <=> Tetrahydrofolate + L-Methionine (R00946, EC 2.1.1.13). Catalysed by 5-methyltetrahydrofolate--homocysteine methyltransferase: metH (C7M51_03106). Alternatively: 5-Methyltetrahydropteroyltri-L-glutamate + L-Homocysteine <=> Tetrahydropteroyltri-L-glutamate + L-Methionine (R04405, EC 2.1.1.14). Catalysed by 5-methyltetrahydropteroyltriglutamate--homocysteine methyltransferase: metE_2 (C7M51_03172).

[Cysteine biosynthesis, serine => cysteine (module M00021, complete in this genome)]
(1) L-Serine <=> O-Acetyl-L-serine. L-Serine + Acetyl-CoA <=> O-Acetyl-L-serine + CoA (R00586, EC 2.3.1.30). Catalysed by serine O-acetyltransferase: cysE (C7M51_03372).
(2) O-Acetyl-L-serine + Hydrogen sulfide => L-Cysteine. O-Acetyl-L-serine + Hydrogen sulfide <=> L-Cysteine + Acetate (R00897, EC 2.5.1.47). Catalysed by cysteine synthase: cysK (C7M51_02260), sbnA (C7M51_00415).

[Cysteine biosynthesis, methionine => cysteine (module M00609, partly present)]
(1) L-Methionine => S-Adenosyl-L-methionine. Orthophosphate + Diphosphate + S-Adenosyl-L-methionine <=> ATP + L-Methionine + H2O (R00177, EC 2.5.1.6). Catalysed by S-adenosylmethionine synthetase: metK_2 (C7M51_02656), metK_1 (C7M51_00189).
(2) S-Adenosyl-L-methionine => S-Adenosyl-L-homocysteine. Reaction R10404. No gene is listed for this step.
(3) S-Adenosyl-L-homocysteine => S-Ribosyl-L-homocysteine. S-Adenosyl-L-homocysteine + H2O <=> S-Ribosyl-L-homocysteine + Adenine (R00194, EC 3.2.2.9). Catalysed by adenosylhomocysteine nucleosidase: mtnN (C7M51_00121).
(4) S-Ribosyl-L-homocysteine => L-Homocysteine. S-Ribosyl-L-homocysteine <=> (S)-4,5-Dihydroxypentane-2,3-dione + L-Homocysteine (R01291, EC 4.4.1.21). Catalysed by S-ribosylhomocysteine lyase: luxS (C7M51_02502).
(5) L-Homocysteine => L-Cystathionine. Reaction R10305. No gene is listed for this step.
(6) L-Cystathionine <=> L-Cysteine. Reaction R01001. No gene is listed for this step.

[Further reactions]
- S-Adenosyl-L-methionine => S-Adenosylmethioninamine. S-Adenosyl-L-methionine + H+ <=> S-Adenosylmethioninamine + CO2 (R00178, EC 4.1.1.50). Catalysed by S-adenosylmethionine decarboxylase: speD (C7M51_00085).
- S-Adenosylmethioninamine => 5'-Methylthioadenosine. S-Adenosylmethioninamine + Putrescine <=> 5'-Methylthioadenosine + Spermidine (R01920, EC 2.5.1.16). Catalysed by spermidine synthase: speE (C7M51_00086).
- 5'-Methylthioadenosine => 5-Methylthio-D-ribose. 5'-Methylthioadenosine + H2O <=> Adenine + 5-Methylthio-D-ribose (R01401, EC 3.2.2.9). Catalysed by adenosylhomocysteine nucleosidase: mtnN.
- 5'-Methylthioadenosine => S-Methyl-5-thio-D-ribose 1-phosphate. 5'-Methylthioadenosine + Orthophosphate <=> Adenine + S-Methyl-5-thio-D-ribose 1-phosphate (R01402, EC 2.4.2.28). Catalysed by purine-nucleoside/S-methyl-5'-thioadenosine phosphorylase / adenosine deaminase: yfiH_1 (C7M51_02483), yfiH_2 (C7M51_02812).
- 4-Methylthio-2-oxobutanoic acid => L-Methionine. 4-Methylthio-2-oxobutanoic acid + L-Glutamate <=> L-Methionine + 2-Oxoglutarate (R07396, EC 2.6.1.57). Catalysed by aromatic-amino-acid transaminase: tyrB (C7M51_03077).
- S-Adenosyl-L-methionine => S-Adenosyl-L-homocysteine. S-Adenosyl-L-methionine + DNA cytosine <=> S-Adenosyl-L-homocysteine + 5-Methylcytosine in DNA (R04858, EC 2.1.1.37). Catalysed by DNA (cytosine-5)-methyltransferase 1: dcm (C7M51_01796).
- L-Methionine => Methanethiol. L-Methionine + H2O <=> Methanethiol + Ammonia + 2-Oxobutanoate (R00654, EC 4.4.1.11). Catalysed by methionine-gamma-lyase: mdeA (C7M51_00090).
- S-Adenosyl-L-methionine => N-Acyl-L-homoserine lactone + 5'-Methylthioadenosine. Acyl-[acyl-carrier protein] + S-Adenosyl-L-methionine <=> Acyl-carrier protein + 5'-Methylthioadenosine + N-Acyl-L-homoserine lactone (R08940, EC 2.3.1.184). Catalysed by acyl homoserine lactone synthase: anoI (C7M51_00820); acyl homoserine lactone synthase: esaI (C7M51_02681).
- L-Homocysteine => L-Methionine. S-Methyl-L-methionine + L-Homocysteine <=> 2 L-Methionine (R11063, EC 2.1.1.10). Catalysed by homocysteine S-methyltransferase: mmuM (C7M51_02461).
- L-Homoserine => O-Acetyl-L-homoserine. Acetyl-CoA + L-Homoserine <=> CoA + O-Acetyl-L-homoserine (R01776, EC 2.3.1.31). Catalysed by homoserine O-succinyltransferase/O-acetyltransferase: metA.
- O-Acetyl-L-homoserine => L-Homocysteine. O-Acetyl-L-homoserine + Thiosulfate + Thioredoxin + H+ <=> L-Homocysteine + Sulfite + Thioredoxin disulfide + Acetate (R02026). Catalysed by cystathionine gamma-synthase: metB.
- O-Acetyl-L-homoserine => L-Cystathionine. O-Acetyl-L-homoserine + L-Cysteine <=> L-Cystathionine + Acetate (R03217, EC 2.5.1.48). Catalysed by cystathionine gamma-synthase: metB.
- O-Succinyl-L-homoserine => 2-Oxobutanoate. O-Succinyl-L-homoserine + H2O <=> 2-Oxobutanoate + Succinate + Ammonia (R00999, EC 2.5.1.48). Catalysed by cystathionine gamma-synthase: metB.
- 2-Oxobutanoate <=> (S)-2-Aminobutanoate. (S)-2-Aminobutanoate + 2-Oxoglutarate <=> 2-Oxobutanoate + L-Glutamate (R10991, EC 2.6.1.42). Catalysed by branched-chain amino acid aminotransferase: ilvE (C7M51_03229).
- (S)-2-Aminobutanoate => gamma-L-Glutamyl-L-2-aminobutyrate. ATP + L-Glutamate + (S)-2-Aminobutanoate <=> ADP + Orthophosphate + gamma-L-Glutamyl-L-2-aminobutyrate (R10993, EC 6.3.2.2). Catalysed by glutamate---cysteine ligase: gshA (C7M51_02503).
- gamma-L-Glutamyl-L-2-aminobutyrate => Ophthalmate. ATP + gamma-L-Glutamyl-L-2-aminobutyrate + Glycine <=> ADP + Orthophosphate + Ophthalmate (R10994, EC 6.3.2.3). Catalysed by glutathione synthase: gshB (C7M51_02661).
- O-Succinyl-L-homoserine => L-Homocysteine. O-Succinyl-L-homoserine + Hydrogen sulfide <=> L-Homocysteine + Succinate (R01288, EC 2.5.1.48). Catalysed by cystathionine gamma-synthase: metB.
- L-Cysteine <=> Pyruvate. L-Cysteine + H2O <=> Hydrogen sulfide + Pyruvate + Ammonia (R00782, EC 4.4.1.13). Catalysed by cysteine-S-conjugate beta-lyase: metC_2, metC_1.
- 3-Sulfino-L-alanine => 3-Sulfinylpyruvate. 3-Sulfino-L-alanine + 2-Oxoglutarate <=> 3-Sulfinylpyruvate + L-Glutamate (R02619, EC 2.6.1.1). Catalysed by aspartate aminotransferase: aspC (C7M51_00765).
- Mercaptopyruvate => Pyruvate. Mercaptopyruvate + Thioredoxin <=> Hydrogen sulfide + Pyruvate + Thioredoxin disulfide (R03105, EC 2.8.1.2). Catalysed by thiosulfate/3-mercaptopyruvate sulfurtransferase: sseA (C7M51_02354).
- L-Cysteine <=> Mercaptopyruvate. L-Cysteine + 2-Oxoglutarate <=> Mercaptopyruvate + Glutamate (R00896, EC 2.6.1.1). Catalysed by aspartate aminotransferase: aspC.
- L-Cysteate <=> 3-Sulfopyruvate. L-Cysteate + 2-Oxoglutarate <=> 3-Sulfopyruvate + L-Glutamate (R02433, EC 2.6.1.1). Catalysed by aspartate aminotransferase: aspC.
- L-Cysteine <=> D-Cysteine (R00903, EC 5.1.1.10). Catalysed by amino-acid racemase: C7M51_02373.
- D-Cysteine => Pyruvate. D-Cysteine + H2O <=> Hydrogen sulfide + Ammonia + Pyruvate (R01874, EC 4.4.1.15). Catalysed by D-cysteine desulfhydrase: dcyD (C7M51_01736).
- L-Cystine => Thiocysteine. L-Cystine + H2O <=> Pyruvate + Ammonia + Thiocysteine (R02408, EC 4.4.1.13). Catalysed by cysteine-S-conjugate beta-lyase: metC_2, metC_1.
- L-Serine => Dehydroalanine. L-Serine <=> Dehydroalanine + H2O (R00590, EC 4.3.1.17). Catalysed by L-serine dehydratase: sdaA (C7M51_01515).
- O-Phospho-L-serine <=> 3-Phosphonooxypyruvate. O-Phospho-L-serine + 2-Oxoglutarate <=> 3-Phosphonooxypyruvate + L-Glutamate (R04173, EC 2.6.1.52). Catalysed by phosphoserine aminotransferase: serC (C7M51_00745).
- 3-Phosphonooxypyruvate <=> 3-Phospho-D-glycerate. 3-Phospho-D-glycerate + NAD+ <=> 3-Phosphonooxypyruvate + NADH + H+ (R01513, EC 1.1.1.95). Catalysed by D-3-phosphoglycerate dehydrogenase / 2-oxoglutarate reductase: serA (C7M51_02628), C7M51_03012.
- O-Phospho-L-serine => L-Cysteine. O-Phospho-L-serine + Hydrogen sulfide <=> L-Cysteine + Orthophosphate (R07274, EC 2.5.1.47). Catalysed by cysteine synthase: cysK, sbnA.
- O-Acetyl-L-serine => S-Sulfo-L-cysteine. O-Acetyl-L-serine + Thiosulfate <=> S-Sulfo-L-cysteine + Acetate (R03132, EC 2.5.1.144). Catalysed by S-sulfo-L-cysteine synthase (O-acetyl-L-serine-dependent): cysM (C7M51_02268).
- L-Methionine S-oxide => L-Methionine. L-Methionine + Thioredoxin disulfide + H2O <=> L-Methionine S-oxide + Thioredoxin (R02025, EC 1.8.4.14). Catalysed by L-methionine (R)-S-oxide reductase: msrC (C7M51_01529).
- (2R)-3-Sulfolactate <=> 3-Sulfopyruvate. (2R)-3-Sulfolactate + NAD+ <=> 3-Sulfopyruvate + NADH + H+ (R07136, EC 1.1.1.37). Catalysed by malate dehydrogenase: mdh_2 (C7M51_03993).

[Modules complete in this genome]
- Cysteine biosynthesis, serine => cysteine (M00021)
- Methionine biosynthesis, aspartate => homoserine => methionine (M00017)
